# Polyketide sugar unit biosynthesis - Microbacterium invictum
KEGG pathway minv00523
Organism: Microbacterium invictum (Prokaryotes > Bacteria > Actinomycetota > Microbacterium)
Derived from the reference map by orthology, which does not show that the pathway is active here.
Class: Metabolism > Metabolism of terpenoids and polyketides

## dTDP-L-Rha biosynthesis, Glc-1P => dTDP-L-Rha (module M00793, partly present)
(1) D-Glucose 1-phosphate => dTDP-glucose. dTTP + D-Glucose 1-phosphate <=> Diphosphate + dTDP-glucose (R02328, EC 2.7.7.24). Catalysed by glucose-1-phosphate thymidylyltransferase: rfbA (T9R20_12300).
(2) dTDP-glucose => dTDP-4-oxo-6-deoxy-D-glucose. dTDP-glucose <=> dTDP-4-oxo-6-deoxy-D-glucose + H2O (R06513, EC 4.2.1.46). Catalysed by dTDP-glucose 4,6-dehydratase: rfbB (T9R20_12305).
(3) dTDP-4-oxo-6-deoxy-D-glucose => dTDP-4-dehydro-beta-L-rhamnose. Reaction R06514. No gene is listed for this step.
(4) dTDP-4-dehydro-beta-L-rhamnose => dTDP-L-rhamnose. Reaction R02777. No gene is listed for this step.

## Further reactions
- dTDP-6-deoxy-beta-L-talose <=> dTDP-L-rhamnose (R10279, EC 5.1.3.25). Catalysed by dTDP-L-rhamnose 4-epimerase: T9R20_12375.
